# Aminoacyl-tRNA biosynthesis - Paenibacillus elgii
KEGG pathway pelg00970
Organism: Paenibacillus elgii (Prokaryotes > Bacteria > Bacilli > Paenibacillus)
The steps and any description are KEGG's general ones. This genome's genes are matched to them by orthology.
Only part of this genome's gene assignments is listed here.
Class: Genetic Information Processing > Translation

## Reactions
L-Tyrosine => L-Tyrosyl-tRNA(Tyr). ATP + L-Tyrosine + tRNA(Tyr) <=> AMP + Diphosphate + L-Tyrosyl-tRNA(Tyr) (R02918, EC 6.1.1.1). Catalysed by tyrosyl-tRNA synthetase: tyrS (ACJ7K1_19525).
L-Alanine => L-Alanyl-tRNA. ATP + L-Alanine + tRNA(Ala) <=> AMP + Diphosphate + L-Alanyl-tRNA (R03038, EC 6.1.1.7). Catalysed by alanyl-tRNA synthetase: alaS (ACJ7K1_22340).
L-Asparagine => L-Asparaginyl-tRNA(Asn). ATP + L-Asparagine + tRNA(Asn) <=> AMP + Diphosphate + L-Asparaginyl-tRNA(Asn) (R03648, EC 6.1.1.22). Catalysed by asparaginyl-tRNA synthetase: asnS (ACJ7K1_20105).
L-Asparaginyl-tRNA(Asn) => L-Aspartyl-tRNA(Asn). L-Asparaginyl-tRNA(Asn) + L-Glutamate + Orthophosphate + ADP <=> L-Aspartyl-tRNA(Asn) + L-Glutamine + ATP + H2O (R04212, EC 6.3.5.6). Catalysed by aspartyl-tRNA(Asn)/glutamyl-tRNA(Gln) amidotransferase subunit A: gatA (ACJ7K1_26360); aspartyl-tRNA(Asn)/glutamyl-tRNA(Gln) amidotransferase subunit B: gatB (ACJ7K1_26355); aspartyl-tRNA(Asn)/glutamyl-tRNA(Gln) amidotransferase subunit C: gatC (ACJ7K1_26365).
L-Cysteine => L-Cysteinyl-tRNA(Cys). ATP + L-Cysteine + tRNA(Cys) <=> AMP + Diphosphate + L-Cysteinyl-tRNA(Cys) (R03650, EC 6.1.1.16). Catalysed by cysteinyl-tRNA synthetase: cysS (ACJ7K1_34165).
L-Glutamate => L-Glutamyl-tRNA(Gln). ATP + L-Glutamate + tRNA(Gln) <=> AMP + Diphosphate + L-Glutamyl-tRNA(Gln) (R03651, EC 6.1.1.24). Catalysed by nondiscriminating glutamyl-tRNA synthetase: gltX (ACJ7K1_34155).
Glutaminyl-tRNA => L-Glutamyl-tRNA(Gln). Glutaminyl-tRNA + L-Glutamate + Orthophosphate + ADP <=> L-Glutamyl-tRNA(Gln) + L-Glutamine + ATP + H2O (R03905, EC 6.3.5.7). Catalysed by aspartyl-tRNA(Asn)/glutamyl-tRNA(Gln) amidotransferase subunit A: gatA; aspartyl-tRNA(Asn)/glutamyl-tRNA(Gln) amidotransferase subunit B: gatB; aspartyl-tRNA(Asn)/glutamyl-tRNA(Gln) amidotransferase subunit C: gatC.
L-Histidine => L-Histidyl-tRNA(His). ATP + L-Histidine + tRNA(His) <=> AMP + Diphosphate + L-Histidyl-tRNA(His) (R03655, EC 6.1.1.21). Catalysed by histidyl-tRNA synthetase: hisS (ACJ7K1_22435).
L-Isoleucine => L-Isoleucyl-tRNA(Ile). ATP + L-Isoleucine + tRNA(Ile) <=> AMP + Diphosphate + L-Isoleucyl-tRNA(Ile) (R03656, EC 6.1.1.5). Catalysed by isoleucyl-tRNA synthetase: ileS (ACJ7K1_17675), ileS (ACJ7K1_20280).
L-Leucine => L-Leucyl-tRNA. ATP + L-Leucine + tRNA(Leu) <=> AMP + Diphosphate + L-Leucyl-tRNA (R03657, EC 6.1.1.4). Catalysed by leucyl-tRNA synthetase: leuS (ACJ7K1_20950).
L-Lysine => L-Lysyl-tRNA. ATP + L-Lysine + tRNA(Lys) <=> AMP + Diphosphate + L-Lysyl-tRNA (R03658, EC 6.1.1.6). Catalysed by lysyl-tRNA synthetase, class II: lysS (ACJ7K1_34085).
L-Methionine => L-Methionyl-tRNA. ATP + L-Methionine + tRNA(Met) <=> AMP + Diphosphate + L-Methionyl-tRNA (R03659, EC 6.1.1.10). Catalysed by methionyl-tRNA synthetase: metG (ACJ7K1_11125).
L-Methionyl-tRNA + 10-Formyltetrahydrofolate <=> Tetrahydrofolate + N-Formylmethionyl-tRNA (R03940, EC 2.1.2.9). Catalysed by methionyl-tRNA formyltransferase: fmt (ACJ7K1_19335).
L-Phenylalanine => L-Phenylalanyl-tRNA(Phe). ATP + L-Phenylalanine + tRNA(Phe) <=> AMP + Diphosphate + L-Phenylalanyl-tRNA(Phe) (R03660, EC 6.1.1.20). Catalysed by phenylalanyl-tRNA synthetase alpha chain: pheS (ACJ7K1_05960); phenylalanyl-tRNA synthetase beta chain: pheT (ACJ7K1_05965).
L-Proline => L-Prolyl-tRNA(Pro). ATP + L-Proline + tRNA(Pro) <=> AMP + Diphosphate + L-Prolyl-tRNA(Pro) (R03661, EC 6.1.1.15). Catalysed by prolyl-tRNA synthetase: proS (ACJ7K1_18670).
L-Serine => L-Seryl-tRNA(Ser). ATP + L-Serine + tRNA(Ser) <=> AMP + Diphosphate + L-Seryl-tRNA(Ser) (R03662, EC 6.1.1.11). Catalysed by seryl-tRNA synthetase: serS (ACJ7K1_08540), serS (ACJ7K1_32985).
L-Threonine => L-Threonyl-tRNA(Thr). ATP + L-Threonine + tRNA(Thr) <=> AMP + Diphosphate + L-Threonyl-tRNA(Thr) (R03663, EC 6.1.1.3). Catalysed by threonyl-tRNA synthetase: thrS (ACJ7K1_06395), thrS (ACJ7K1_29045).
L-Tryptophan => L-Tryptophanyl-tRNA(Trp). ATP + L-Tryptophan + tRNA(Trp) <=> AMP + Diphosphate + L-Tryptophanyl-tRNA(Trp) (R03664, EC 6.1.1.2). Catalysed by tryptophanyl-tRNA synthetase: trpS (ACJ7K1_25580).
L-Aspartate => L-Aspartyl-tRNA(Asp). tRNA(Asp) + L-Aspartate + ATP <=> L-Aspartyl-tRNA(Asp) + Diphosphate + AMP (R05577, EC 6.1.1.12). Catalysed by aspartyl-tRNA synthetase: aspS (ACJ7K1_22430).
L-Glutamate => L-Glutamyl-tRNA(Glu). tRNA(Glu) + L-Glutamate + ATP <=> L-Glutamyl-tRNA(Glu) + Diphosphate + AMP (R05578, EC 6.1.1.17, 6.1.1.24). Catalysed by glutamyl-tRNA synthetase: gluQRS (ACJ7K1_31775); nondiscriminating glutamyl-tRNA synthetase: gltX.
L-Serine => L-Seryl-tRNA(Sec). ATP + L-Serine + tRNA(Sec) <=> AMP + Diphosphate + L-Seryl-tRNA(Sec) (R08218, EC 6.1.1.11). Catalysed by seryl-tRNA synthetase: serS.

## Other genes on the map
ACJ7K1_26270: tRNA-Asn [K14220]
ACJ7K1_26205: tRNA-Cys [K14222]
ACJ7K1_34520: tRNA-Glu [K14224]
ACJ7K1_26225: tRNA-Trp [K14235]
ACJ7K1_05525: tRNA-Tyr [K14236]
